A KEGG organism pathway
Organism: Gallus gallus (chicken) (Eukaryotes > Animals > Birds > Galliformes)
Genes are placed on KEGG's reference pathway by orthology. The organism may not use every step.

## Reaction sequence 1
Step 1: L-Tryptophan => L-Formylkynurenine. L-Tryptophan + Oxygen <=> L-Formylkynurenine (R00678, EC 1.13.11.11, 1.13.11.52). Catalysed by tryptophan 2,3-dioxygenase: TDO2 (422409); indoleamine 2,3-dioxygenase: IDO2 (426785).
Step 2: L-Formylkynurenine => L-Kynurenine. L-Formylkynurenine + H2O <=> Formate + L-Kynurenine (R01959, EC 3.5.1.9). Catalysed by arylformamidase: AFMID (769005).
Step 3: L-Kynurenine => 3-Hydroxy-L-kynurenine. L-Kynurenine + Oxygen + NADPH + H+ <=> 3-Hydroxy-L-kynurenine + NADP+ + H2O (R01960, EC 1.14.13.9). Catalysed by kynurenine 3-monooxygenase: KMO (424041).
Step 4: 3-Hydroxy-L-kynurenine => 3-Hydroxyanthranilate. 3-Hydroxy-L-kynurenine + H2O <=> 3-Hydroxyanthranilate + L-Alanine (R02668, EC 3.7.1.3). Catalysed by kynureninase: KYNU (424302).
Step 5: 3-Hydroxyanthranilate => 2-Amino-3-carboxymuconate semialdehyde. 3-Hydroxyanthranilate + Oxygen <=> 2-Amino-3-carboxymuconate semialdehyde (R02665, EC 1.13.11.6). Catalysed by 3-hydroxyanthranilate 3,4-dioxygenase: HAAO (421396).
Step 6: 2-Amino-3-carboxymuconate semialdehyde => 2-Aminomuconate semialdehyde. 2-Amino-3-carboxymuconate semialdehyde <=> 2-Aminomuconate semialdehyde + CO2 (R04323, EC 4.1.1.45). Catalysed by aminocarboxymuconate-semialdehyde decarboxylase: ACMSD (424288).
Step 7: 2-Aminomuconate semialdehyde => 2-Aminomuconate. 2-Aminomuconate semialdehyde + NAD+ + H2O <=> 2-Aminomuconate + H+ + NADH (R03889, EC 1.2.1.32). Catalysed by aminomuconate-semialdehyde dehydrogenase: ALDH8A1 (421695).

## Reaction sequence 2
Step 1: L-Tryptophan => 5-Hydroxy-L-tryptophan. Tetrahydrobiopterin + L-Tryptophan + Oxygen <=> 5-Hydroxy-L-tryptophan + Dihydrobiopterin + H2O (R01814, EC 1.14.16.4). Catalysed by tryptophan 5-monooxygenase: TPH1 (395799), TPH2 (408026).
Step 2: 5-Hydroxy-L-tryptophan => Serotonin. 5-Hydroxy-L-tryptophan <=> Serotonin + CO2 (R02701, EC 4.1.1.28). Catalysed by aromatic-L-amino-acid/L-tryptophan decarboxylase: DDC (420947).
Step 3: Serotonin => N-Acetylserotonin. Acetyl-CoA + Serotonin <=> CoA + N-Acetylserotonin (R02911, EC 2.3.1.87). Catalysed by arylalkylamine N-acetyltransferase: AANAT (396066).
Step 4: N-Acetylserotonin => Melatonin. S-Adenosyl-L-methionine + N-Acetylserotonin <=> S-Adenosyl-L-homocysteine + Melatonin (R03130, EC 2.1.1.4). Catalysed by acetylserotonin O-methyltransferase: ASMT (396286).

## Further reactions
  L-Tryptophan => Tryptamine. L-Tryptophan <=> Tryptamine + CO2 (R00685, EC 4.1.1.105, 4.1.1.28). Catalysed by aromatic-L-amino-acid/L-tryptophan decarboxylase: DDC.
  3-Hydroxyanthranilate => Cinnavalininate. 2 3-Hydroxyanthranilate + 4 Oxygen <=> Cinnavalininate + 2 Superoxide + 2 Hydrogen peroxide + 2 H+ (R02670, EC 1.11.1.6). Catalysed by catalase: CAT (423600).
  Indole-3-acetaldehyde => Indole-3-acetate. Indole-3-acetaldehyde + NAD+ + H2O <=> Indole-3-acetate + NADH + H+ (R02678, EC 1.2.1.3). Catalysed by aldehyde dehydrogenase (NAD+): ALDH3A2 (417615); aldehyde dehydrogenase family 9 member A1: ALDH9A1 (424405); aldehyde dehydrogenase family 7 member A1: ALDH7A1 (426812).
  L-Tryptophan => Indolepyruvate. L-Tryptophan + H2O + Oxygen <=> Indolepyruvate + Ammonia + Hydrogen peroxide (R00677, EC 1.4.3.2). Catalysed by L-amino-acid oxidase: IL4I1 (417039).
  L-Formylkynurenine => Formylanthranilate. L-Formylkynurenine + H2O <=> Formylanthranilate + L-Alanine (R03936, EC 3.7.1.3). Catalysed by kynureninase: KYNU.
  Formylanthranilate => Anthranilate. Formylanthranilate + H2O <=> Formate + Anthranilate (R00988, EC 3.5.1.9). Catalysed by arylformamidase: AFMID.
  L-Kynurenine => Anthranilate. L-Kynurenine + H2O <=> Anthranilate + L-Alanine (R00987, EC 3.7.1.3). Catalysed by kynureninase: KYNU.
  L-Kynurenine => 4-(2-Aminophenyl)-2,4-dioxobutanoate. L-Kynurenine + 2-Oxoglutarate <=> 4-(2-Aminophenyl)-2,4-dioxobutanoate + L-Glutamate (R01956, EC 2.6.1.7). Catalysed by kynurenine---oxoglutarate transaminase / cysteine-S-conjugate beta-lyase / glutamine---phenylpyruvate transaminase: KYAT3 (424517), KYAT1 (417202); kynurenine/2-aminoadipate aminotransferase: AADAT (428728).
  3-Hydroxy-L-kynurenine => 4-(2-Amino-3-hydroxyphenyl)-2,4-dioxobutanoate. 3-Hydroxy-L-kynurenine + 2-Oxoglutarate <=> 4-(2-Amino-3-hydroxyphenyl)-2,4-dioxobutanoate + L-Glutamate (R04171, EC 2.6.1.7). Catalysed by kynurenine---oxoglutarate transaminase / cysteine-S-conjugate beta-lyase / glutamine---phenylpyruvate transaminase: KYAT3, KYAT1; kynurenine/2-aminoadipate aminotransferase: AADAT.
  3-Hydroxykynurenamine => 4,8-Dihydroxyquinoline. 3-Hydroxykynurenamine + Oxygen <=> 4,8-Dihydroxyquinoline + Ammonia + Hydrogen peroxide (R04907, EC 1.4.3.4). Catalysed by monoamine oxidase: MAOB (418561), MAOA (418563).
  2-Oxoadipate => Glutaryl-CoA. 2-Oxoadipate + CoA + NAD+ <=> Glutaryl-CoA + CO2 + NADH + H+ (R01933, EC 1.2.1.-). Catalysed by dihydrolipoyl dehydrogenase: DLD (417699); 2-oxoglutarate dehydrogenase E2 component (dihydrolipoamide succinyltransferase): DLST (423357); 2-oxoadipate dehydrogenase E1 component: DHTKD1 (426076).
  Glutaryl-CoA => Crotonoyl-CoA. Glutaryl-CoA + Electron-transferring flavoprotein <=> Crotonoyl-CoA + Reduced electron-transferring flavoprotein + CO2 (R02488, EC 1.3.8.6). Catalysed by glutaryl-CoA dehydrogenase: GCDH (771098).
  Crotonoyl-CoA => (S)-3-Hydroxybutanoyl-CoA. (S)-3-Hydroxybutanoyl-CoA <=> Crotonoyl-CoA + H2O (R03026, EC 4.2.1.17). Catalysed by enoyl-CoA hydratase: ECHS1 (770828); enoyl-CoA hydratase / 3-hydroxyacyl-CoA dehydrogenase / 3,2-trans-enoyl-CoA isomerase: EHHADH (424877); enoyl-CoA hydratase / long-chain 3-hydroxyacyl-CoA dehydrogenase: HADHA (395929).
  (S)-3-Hydroxybutanoyl-CoA => Acetoacetyl-CoA. (S)-3-Hydroxybutanoyl-CoA + NAD+ <=> Acetoacetyl-CoA + NADH + H+ (R01975, EC 1.1.1.35). Catalysed by 3-hydroxyacyl-CoA dehydrogenase: HADH (420290); enoyl-CoA hydratase / 3-hydroxyacyl-CoA dehydrogenase / 3,2-trans-enoyl-CoA isomerase: EHHADH.
  Acetoacetyl-CoA => Acetyl-CoA. 2 Acetyl-CoA <=> CoA + Acetoacetyl-CoA (R00238, EC 2.3.1.9). Catalysed by acetyl-CoA C-acetyltransferase: ACAT2 (421587), ACAT1 (418968).
  5-Hydroxy-L-tryptophan => 5-Hydroxy-N-formylkynurenine. 5-Hydroxy-L-tryptophan + Oxygen <=> 5-Hydroxy-N-formylkynurenine (R02702, EC 1.13.11.52). Catalysed by indoleamine 2,3-dioxygenase: IDO2.
  5-Hydroxy-N-formylkynurenine => 5-Hydroxykynurenine. 5-Hydroxy-N-formylkynurenine + H2O <=> 5-Hydroxykynurenine + Formate (R04911, EC 3.5.1.9). Catalysed by arylformamidase: AFMID.
  5-Hydroxykynurenine => 5-Hydroxykynurenamine. 5-Hydroxykynurenamine + CO2 <=> 5-Hydroxykynurenine (R04909, EC 4.1.1.28). Catalysed by aromatic-L-amino-acid/L-tryptophan decarboxylase: DDC.
  5-Hydroxykynurenamine => 4,6-Dihydroxyquinoline. 5-Hydroxykynurenamine + H2O + Oxygen <=> 4,6-Dihydroxyquinoline + Ammonia + Hydrogen peroxide + H2O (R04908, EC 1.4.3.4). Catalysed by monoamine oxidase: MAOB, MAOA.
  Serotonin => 5-Hydroxyindoleacetaldehyde. Serotonin + H2O + Oxygen <=> 5-Hydroxyindoleacetaldehyde + Ammonia + Hydrogen peroxide (R02908, EC 1.4.3.4). Catalysed by monoamine oxidase: MAOB, MAOA.
  5-Hydroxyindoleacetaldehyde => 5-Hydroxyindoleacetate. 5-Hydroxyindoleacetaldehyde + NAD+ + H2O <=> 5-Hydroxyindoleacetate + H+ + NADH (R04903, EC 1.2.1.3). Catalysed by aldehyde dehydrogenase (NAD+): ALDH3A2; aldehyde dehydrogenase family 9 member A1: ALDH9A1; aldehyde dehydrogenase family 7 member A1: ALDH7A1.
  5-Hydroxyindoleacetate => 5-Methoxyindoleacetate. S-Adenosyl-L-methionine + 5-Hydroxyindoleacetate <=> S-Adenosyl-L-homocysteine + 5-Methoxyindoleacetate (R04905, EC 2.1.1.4). Catalysed by acetylserotonin O-methyltransferase: ASMT.
  5-Hydroxyindoleacetaldehyde => 5-Hydroxyindoleacetate. 5-Hydroxyindoleacetaldehyde + Oxygen + H2O <=> 5-Hydroxyindoleacetate + Hydrogen peroxide (R04904, EC 1.2.3.1). Catalysed by aldehyde oxidase: AOX1 (424071), AOX2 (424072).
  Serotonin => Formyl-5-hydroxykynurenamine. Serotonin + Oxygen <=> Formyl-5-hydroxykynurenamine (R02909, EC 1.13.11.52). Catalysed by indoleamine 2,3-dioxygenase: IDO2.
  Melatonin => Formyl-N-acetyl-5-methoxykynurenamine. Melatonin + Oxygen <=> Formyl-N-acetyl-5-methoxykynurenamine (R03628, EC 1.13.11.52). Catalysed by indoleamine 2,3-dioxygenase: IDO2.
  Melatonin => 6-Hydroxymelatonin. Melatonin + [Reduced NADPH---hemoprotein reductase] + Oxygen <=> 6-Hydroxymelatonin + [Oxidized NADPH---hemoprotein reductase] + H2O (R03629, EC 1.14.14.1). Catalysed by cytochrome P450 family 1 subfamily B1: CYP1B1 (421466).
  Tryptamine => Indole-3-acetaldehyde. Tryptamine + H2O + Oxygen <=> Indole-3-acetaldehyde + Ammonia + Hydrogen peroxide (R02173, EC 1.4.3.22, 1.4.3.4). Catalysed by monoamine oxidase: MAOB, MAOA; diamine oxidase: AOC1 (100858159).

This pathway is Tryptophan metabolism - Gallus gallus (chicken).
KEGG pathway gga00380
Class: Metabolism > Amino acid metabolism

## Modules complete in this genome
  Melatonin biosynthesis, animals, tryptophan => serotonin => melatonin (M00037)
  Tryptophan metabolism, tryptophan => kynurenine => 2-aminomuconate (M00038)
  NAD biosynthesis, tryptophan => quinolinate => NAD (M00912)
